Fructose and mannose metabolism in Staphylococcus succinus subsp casei DSM 15096
Subsystem of AGORA2 Staphylococcus succinus subsp casei DSM 15096, a genome-scale metabolic model of Staphylococcus succinus subsp casei DSM 15096, version 2.01. It holds 12 reactions and 11 genes.

- D-Fructose 1-phosphate <-> Dihydroxyacetone phosphate + D-Glyceraldehyde in the cytosol. D-Fructose 1-Phosphate D-Glyceraldehyde-3-Phosphate-Lyase (EC 4.1.2.13), encoded by CD110_RS01185 or CD110_RS01355. Rhea 30854; KEGG R02568; MetaNetX MNXR99460.
- ATP + D-Mannose -> ADP + H+ + D-Mannose 6-phosphate in the cytosol. Hexokinase (D-Mannose:ATP) (EC 2.7.1.1, 2.7.1.7), no gene assigned. Rhea 11031; KEGG R01326; MetaNetX MNXR95795.
- D-Mannose 6-phosphate <-> D-Fructose 6-phosphate in the cytosol. Mannose-6-Phosphate Isomerase (EC 5.3.1.8), encoded by CD110_RS05815 or CD110_RS08915. KEGG R01819; MetaNetX MNXR101382.
- D-Mannitol 1-phosphate + NAD+ <-> D-Fructose 6-phosphate + H+ + NADH in the cytosol. mannitol-1-phosphate 5-dehydrogenase (EC 1.1.1.17), encoded by CD110_RS08845. MetaNetX MNXR83262.
- NAD+ + D-Sorbitol 6-phosphate <-> D-Fructose 6-phosphate + H+ + NADH in the cytosol. sorbitol-6-phosphate dehydrogenase (EC 1.1.1.140), encoded by CD110_RS01260. MetaNetX MNXR84172.
- D-Mannose 1-phosphate <-> D-Mannose 6-phosphate in the cytosol. Phosphomannomutase (EC 5.4.2.8), encoded by CD110_RS06330. Rhea 11143; KEGG R01818; MetaNetX MNXR101729.
- H2O + mannotriose (beta-1,4) <-> D-Galactose + Melibiose in the cytosol. Alpha-galactosidase (EC 3.2.1.22), encoded by CD110_RS10540. MetaNetX MNXR79744.
- NAD+ + D-glucitol -> D-Fructose + H+ + NADH in the cytosol. D-Sorbitol Dehydrogenase (D-Fructose Producing) (EC 1.1.1.14, 1.1.1.15), encoded by CD110_RS10115. KEGG R00875; MetaNetX MNXR104283.
- ATP + D-Fructose -> ADP + D-Fructose 6-phosphate + H+ in the cytosol. Hexokinase (D-Fructose:ATP) (EC 2.7.1.1, 2.7.1.4), encoded by CD110_RS08945. KEGG R00867; MetaNetX MNXR100614.
- D-glucose <-> D-Fructose in the cytosol. xylose isomerase (EC 5.3.1.5), encoded by CD110_RS10770. MetaNetX MNXR93649.
- ATP [cytosol] + H2O [cytosol] + D-Turanose [extracellular space] -> ADP [cytosol] + H+ [cytosol] + phosphate [cytosol] + D-Turanose [cytosol]. D-Turanose transport via ABC system, no gene assigned.
- H2O + D-Turanose -> D-Fructose + D-glucose in the cytosol. D-Turanose degradation, no gene assigned.

Genes: CD110_RS01185, CD110_RS01355, CD110_RS08945, CD110_RS08845, CD110_RS05815, CD110_RS08915, CD110_RS10540, CD110_RS06330, CD110_RS10115, CD110_RS01260, CD110_RS10770